Organism: Homo sapiens
Category: Metabolite Pathway / Metabolic

## Reactions among these elements
1. Malonyl-CoA => Acetyl-CoA + Carbon dioxide; catalyst: Malonyl-CoA decarboxylase, mitochondrial (MLYCD)
2. Acetyl-CoA + L-Carnitine <=> L-Acetylcarnitine + Coenzyme A; catalyst: Carnitine O-acetyltransferase (CRAT)
3. L-Acetylcarnitine + L-Carnitine => Acetyl-CoA + Coenzyme A; catalyst: Carnitine O-acetyltransferase (CRAT)
4. Acetyl-CoA => Malonyl-CoA; catalyst: Acetyl-CoA carboxylase 1 (ACACA)

## Proteins
Carnitine O-palmitoyltransferase 1, liver isoform (CPT1A, P50416); Long-chain fatty acid transport protein 1 (SLC27A1, Q6PCB7); Mitochondrial carnitine/acylcarnitine carrier protein (SLC25A20, O43772); Long-chain-fatty-acid--CoA ligase 1 (ACSL1, P33121); Acetyl-CoA carboxylase 1 (ACACA, Q13085); Malonyl-CoA decarboxylase, mitochondrial (MLYCD, O95822); Carnitine O-palmitoyltransferase 2, mitochondrial (CPT2, P23786); Carnitine O-acetyltransferase (CRAT, P43155); Transporter

## Genes in the diagram
SLC22A5

## Compounds and other labels in the diagram
Acetyl-CoA; Adenosine monophosphate; Adenosine triphosphate; Biotin; Carbon dioxide; Coenzyme A; Fatty Acids; L-Acetylcarnitine; L-Carnitine; Magnesium; Malonyl-CoA; Manganese; Pyrophosphate

## Description
3-hydroxyocta-2,6-dienoylcarnitine is an acylcarnitine. The general role of acylcarnitines is to transport acyl-groups, organic acids and fatty acids, from the cytoplasm into the mitochondria so that they can be broken down to produce energy. As part of this process, 3-hydroxyocta-2,6-dienoic acid is first transported into the cell via the long-chain fatty acid transport protein 1 (FATP1). Once inside the cell it undergoes a reaction to form an acyl-CoA derivative called 3-hydroxyocta-2,6-dienoyl-CoA. This reaction is facilitated by the long-chain fatty-acid CoA ligase 1 protein, which adds a CoA moiety to appropriate acyl groups. Many acyl-CoA groups will then further react with other zwitterionic compounds such as carnitine (to form acylcarnitines) and amino acids (to form acyl amides). The carnitine needed to form acylcarnitines inside the cell is transported into the cell by the organic cation/carnitine transporter 2. In forming an acylcarnitine derivative, 3-hydroxyocta-2,6-dienoyl-CoA reacts with L-carnitine to form 3-hydroxyocta-2,6-dienoylcarnitine. This reaction is catalyzed by carnitine O-palmitoyltransferase. This enzyme resides in the mitochondrial outer membrane. While this reaction takes place, the 3-hydroxyocta-2,6-dienoylcarnitine is moved into the mitochondrial intermembrane space. Following the reaction, the newly synthesized acylcarnitine is transported into the mitochondrial matrix by a mitochondrial carnitine/acylcarnitine carrier protein found in the mitochondrial inner membrane. Once in the matrix, 3-hydroxyocta-2,6-dienoylcarnitine can react with the carnitine O-palmitoyltransferase 2 enzyme found in the mitochondrial inner membrane to once again form 3-hydroxyocta-2,6-dienoyl-CoA and L-carnitine. 3-hydroxyocta-2,6-dienoyl-CoA then enters into the mitochondrial beta-oxidation pathway to form aceytl-CoA. Acetyl-CoA can go on to enter the TCA cycle, or it can react with L-carnitine to form L-acetylcarnitine in a reaction catalyzed by Carnitine O-acetyltransferase. This reaction can occur in both directions, and L-acetylcarnitine and CoA can react to form acetyl-CoA and L-carnitine in certain circumstances. Finally, acetyl-CoA in the cytosol can be catalyzed by acetyl-CoA carboxylase 1 to form malonyl-CoA, which inhibits the action of carnitine O-palmitoyltransferase 1, thereby preventing 3-hydroxyocta-2,6-dienoylcarnitine from forming and thereby preventing it from being transported into the mitochondria.

## References
PMID 1607358, PMID 8584017, PMID 14702039, PMID 12189492, PMID 7892212

Pathway: Acylcarnitine 3-hydroxyocta-2,6-dienoylcarnitine (SMP0123394, PW124850)